Pathway: Glutathione metabolism - Leisingera caerulea
KEGG pathway lcae00480
Organism: Leisingera caerulea (Prokaryotes > Bacteria > Alphaproteobacteria > Leisingera)
Derived from the reference map by orthology, which does not show that the pathway is active here.
Class: Metabolism > Metabolism of other amino acids

Reactions
- 5-Oxoproline => L-Glutamate. ATP + 5-Oxoproline + 2 H2O <=> ADP + Orthophosphate + L-Glutamate (R00251, EC 3.5.2.9). Catalysed by 5-oxoprolinase (ATP-hydrolysing) subunit A: K3721_19750; 5-oxoprolinase (ATP-hydrolysing) subunit C: K3721_19755.
- Glutathione => Cys-Gly + L-Glutamate. Glutathione + H2O <=> Cys-Gly + L-Glutamate (R00494, EC 3.4.19.13). Catalysed by gamma-glutamyltranspeptidase / glutathione hydrolase: ggt (K3721_03950), K3721_16910.
- Glutathione + L-Amino acid => (5-L-Glutamyl)-L-amino acid + Cys-Gly. Glutathione + L-Amino acid <=> Cys-Gly + (5-L-Glutamyl)-L-amino acid (R01262, EC 2.3.2.2). Catalysed by gamma-glutamyltranspeptidase / glutathione hydrolase: ggt, K3721_16910.
- R-S-Glutathione => R-S-Cysteinylglycine + L-Glutamate. R-S-Glutathione + H2O <=> R-S-Cysteinylglycine + L-Glutamate (R03916, EC 2.3.2.2). Catalysed by gamma-glutamyltranspeptidase / glutathione hydrolase: ggt, K3721_16910.
- Glutathione <=> Cys-Gly + 5-Oxoproline (R11861, EC 4.3.2.7). Catalysed by glutathione-specific gamma-glutamylcyclotransferase: K3721_04455.

Modules complete in this genome
- Glutathione biosynthesis, glutamate => glutathione (M00118)
